Valine, leucine and isoleucine biosynthesis - Sphingobacterium psychroaquaticum
KEGG pathway spsc00290
Organism: Sphingobacterium psychroaquaticum (Prokaryotes > Bacteria > Bacteroidota > Sphingobacterium)
The steps and any description are KEGG's general ones. This genome's genes are matched to them by orthology.
Class: Metabolism > Amino acid metabolism

Valine/isoleucine biosynthesis, pyruvate => valine / 2-oxobutanoate => isoleucine (module M00019, complete in this genome):
(1) Pyruvate => (S)-2-Acetolactate. (S)-2-Acetolactate + CO2 <=> 2 Pyruvate (R00226, EC 2.2.1.6). Catalysed by acetolactate synthase I/II/III large subunit: E2P86_09260, ilvB (E2P86_01615); acetolactate synthase I/III small subunit: ilvN (E2P86_01610).
(2) (S)-2-Acetolactate <=> 3-Hydroxy-3-methyl-2-oxobutanoic acid (R05071, EC 1.1.1.86). Catalysed by ketol-acid reductoisomerase: ilvC (E2P86_01600).
(3) 3-Hydroxy-3-methyl-2-oxobutanoic acid <=> (R)-2,3-Dihydroxy-3-methylbutanoate. (R)-2,3-Dihydroxy-3-methylbutanoate + NADP+ <=> 3-Hydroxy-3-methyl-2-oxobutanoic acid + NADPH + H+ (R04440, EC 1.1.1.86). Catalysed by ketol-acid reductoisomerase: ilvC.
  Alternative to steps 2-3: (S)-2-Acetolactate => (R)-2,3-Dihydroxy-3-methylbutanoate. (R)-2,3-Dihydroxy-3-methylbutanoate + NADP+ <=> (S)-2-Acetolactate + NADPH + H+ (R04439, EC 1.1.1.86). Catalysed by ketol-acid reductoisomerase: ilvC.
(4) (R)-2,3-Dihydroxy-3-methylbutanoate => 3-Methyl-2-oxobutanoic acid. (R)-2,3-Dihydroxy-3-methylbutanoate <=> 3-Methyl-2-oxobutanoic acid + H2O (R04441, EC 4.2.1.9). Catalysed by dihydroxy-acid dehydratase: ilvD (E2P86_01620).
(5) 3-Methyl-2-oxobutanoic acid => L-Valine. L-Valine + 2-Oxoglutarate <=> 3-Methyl-2-oxobutanoic acid + L-Glutamate (R01214, EC 2.6.1.42). Catalysed by branched-chain amino acid aminotransferase: E2P86_14645, E2P86_01625.
(6) New starting compound: 2-Oxobutanoate => (S)-2-Aceto-2-hydroxybutanoate. Pyruvate + 2-Oxobutanoate <=> (S)-2-Aceto-2-hydroxybutanoate + CO2 (R08648, EC 2.2.1.6). Catalysed by acetolactate synthase I/II/III large subunit: E2P86_09260, ilvB; acetolactate synthase I/III small subunit: ilvN.
(7) (S)-2-Aceto-2-hydroxybutanoate <=> (R)-3-Hydroxy-3-methyl-2-oxopentanoate (R05069, EC 1.1.1.86). Catalysed by ketol-acid reductoisomerase: ilvC.
(8) (R)-3-Hydroxy-3-methyl-2-oxopentanoate <=> (R)-2,3-Dihydroxy-3-methylpentanoate. (R)-2,3-Dihydroxy-3-methylpentanoate + NADP+ <=> (R)-3-Hydroxy-3-methyl-2-oxopentanoate + NADPH + H+ (R05068, EC 1.1.1.86). Catalysed by ketol-acid reductoisomerase: ilvC.
(9) (R)-2,3-Dihydroxy-3-methylpentanoate => (S)-3-Methyl-2-oxopentanoic acid. (R)-2,3-Dihydroxy-3-methylpentanoate <=> (S)-3-Methyl-2-oxopentanoic acid + H2O (R05070, EC 4.2.1.9). Catalysed by dihydroxy-acid dehydratase: ilvD.
(10) (S)-3-Methyl-2-oxopentanoic acid => L-Isoleucine. L-Isoleucine + 2-Oxoglutarate <=> (S)-3-Methyl-2-oxopentanoic acid + L-Glutamate (R02199, EC 2.6.1.42). Catalysed by branched-chain amino acid aminotransferase: E2P86_14645, E2P86_01625.

Leucine biosynthesis, 2-oxoisovalerate => 2-oxoisocaproate (module M00432, complete in this genome):
(1) 3-Methyl-2-oxobutanoic acid + Acetyl-CoA => alpha-Isopropylmalate. alpha-Isopropylmalate + CoA <=> Acetyl-CoA + 3-Methyl-2-oxobutanoic acid + H2O (R01213, EC 2.3.3.13). Catalysed by 2-isopropylmalate synthase: E2P86_01575.
(2) alpha-Isopropylmalate <=> (2R,3S)-3-Isopropylmalate. alpha-Isopropylmalate <=> 2-Isopropylmaleate + H2O (R03968, EC 4.2.1.33). Catalysed by 3-isopropylmalate/(R)-2-methylmalate dehydratase large subunit: leuC (E2P86_01595); 3-isopropylmalate/(R)-2-methylmalate dehydratase small subunit: leuD (E2P86_01590). Then: (2R,3S)-3-Isopropylmalate <=> 2-Isopropylmaleate + H2O (R04001, EC 4.2.1.33). Catalysed by 3-isopropylmalate/(R)-2-methylmalate dehydratase large subunit: leuC; 3-isopropylmalate/(R)-2-methylmalate dehydratase small subunit: leuD.
(3) (2R,3S)-3-Isopropylmalate => 4-Methyl-2-oxopentanoate. (2R,3S)-3-Isopropylmalate + NAD+ <=> (2S)-2-Isopropyl-3-oxosuccinate + NADH + H+ (R04426, EC 1.1.1.85). Catalysed by 3-isopropylmalate dehydrogenase: leuB (E2P86_01580). Then: 4-Methyl-2-oxopentanoate + CO2 <=> (2S)-2-Isopropyl-3-oxosuccinate (R01652). Non-enzymatic.

Isoleucine biosynthesis, pyruvate => 2-oxobutanoate (module M00535, partly present):
(1) Pyruvate => (R)-2-Methylmalate. Reaction R07399. No gene is listed for this step.
(2) (R)-2-Methylmalate => 2-Methylmaleate. (R)-2-Methylmalate <=> 2-Methylmaleate + H2O (R03896, EC 4.2.1.35). Catalysed by 3-isopropylmalate/(R)-2-methylmalate dehydratase large subunit: leuC; 3-isopropylmalate/(R)-2-methylmalate dehydratase small subunit: leuD.
(3) 2-Methylmaleate => D-erythro-3-Methylmalate. 2-Methylmaleate + H2O <=> D-erythro-3-Methylmalate (R03898, EC 4.2.1.35). Catalysed by 3-isopropylmalate/(R)-2-methylmalate dehydratase large subunit: leuC; 3-isopropylmalate/(R)-2-methylmalate dehydratase small subunit: leuD.
(4) D-erythro-3-Methylmalate => 2-Oxobutanoate. 2-Oxobutanoate + CO2 + NADH + H+ <=> D-erythro-3-Methylmalate + NAD+ (R00994, EC 1.1.1.85). Catalysed by 3-isopropylmalate dehydrogenase: leuB.

Further reactions:
  L-Threonine => 2-Oxobutanoate. L-Threonine <=> 2-Oxobutanoate + Ammonia (R00996, EC 4.3.1.19). Catalysed by threonine dehydratase: ilvA (E2P86_01570).
  3-Methyl-2-oxobutanoic acid => L-Valine. L-Valine + H2O + NAD+ <=> 3-Methyl-2-oxobutanoic acid + Ammonia + NADH + H+ (R01434, EC 1.4.1.9). Catalysed by leucine dehydrogenase: E2P86_05725.
  (S)-3-Methyl-2-oxopentanoic acid => L-Isoleucine. L-Isoleucine + NAD+ + H2O <=> (S)-3-Methyl-2-oxopentanoic acid + Ammonia + NADH + H+ (R02196, EC 1.4.1.9). Catalysed by leucine dehydrogenase: E2P86_05725.
  L-Leucine <=> 4-Methyl-2-oxopentanoate. L-Leucine + H2O + NAD+ <=> 4-Methyl-2-oxopentanoate + Ammonia + NADH + H+ (R01088, EC 1.4.1.9). Catalysed by leucine dehydrogenase: E2P86_05725.
  L-Leucine <=> 4-Methyl-2-oxopentanoate. L-Leucine + 2-Oxoglutarate <=> 4-Methyl-2-oxopentanoate + L-Glutamate (R01090, EC 2.6.1.42). Catalysed by branched-chain amino acid aminotransferase: E2P86_14645, E2P86_01625.

Modules complete in this genome:
  Valine/isoleucine biosynthesis, pyruvate => valine / 2-oxobutanoate => isoleucine (M00019)
  Isoleucine biosynthesis, threonine => 2-oxobutanoate => isoleucine (M00570)
  Leucine biosynthesis, 2-oxoisovalerate => 2-oxoisocaproate (M00432)
